EMBL GEMs Ilumatobacter coccineus YM16 304: Fatty Acid Metabolism
Organism: Ilumatobacter coccineus YM16 304
4 reactions and 1 gene.
The model file names no subsystems; reactions are grouped by the subsystem or pathway that their identifiers have in BiGG, VMH, KEGG or MetaCyc, so a group may be only a fragment of its pathway.

- H+ + Nicotinamide adenine dinucleotide phosphate - reduced + O2 + Stearoyl-CoA (n-C18:0CoA) => 2 H2O + Nicotinamide adenine dinucleotide phosphate + Octadecenoyl-CoA (n-C18:1CoA) in the cytosol. Stearoyl CoA desaturase  n C180CoA   n C181CoA (EC 1.14.19.1), encoded by WP_041300665.1.
- H2O + Phosphatidylethanolamine (dihexadecanoyl, n-C16:0) => 2-Acyl-sn-glycero-3-phosphoethanolamine (n-C16:0) + H+ + Hexadecanoate (n-C16:0) in the cytosol. PLIPA1E160 (EC 3.1.1.32), no gene assigned.
- H2O + Phosphatidylethanolamine (dioctadecanoyl, n-C18:0) => 2-Acyl-sn-glycero-3-phosphoethanolamine (n-C18:0) + H+ + Octadecanoate (n-C18:0) in the cytosol. PLIPA1E180 (EC 3.1.1.32), no gene assigned.
- 3 H+ + Malonyl-CoA + 2 Nicotinamide adenine dinucleotide phosphate - reduced + Octadecanoate (n-C18:0) => CO2 + Coenzyme A + H2O + 2 Nicotinamide adenine dinucleotide phosphate + Arachidic acid in the cytosol. FAS200, no gene assigned.